L-alanine degradation via transaminase pathway in Amblyomma maculatum

Class: Amino-acid degradation. Proteins placed by automatic annotation (unreviewed entries).

Sub-pathway: pyruvate from L-alanine
Step 1 of 1: alanine transaminase (EC 2.6.1.2). Genes: G3MGA2
  L-alanine + 2-oxoglutarate = pyruvate + L-glutamate [RHEA:19453]
